# Sulfur metabolism - Cercocebus atys (sooty mangabey)
KEGG pathway caty00920
Organism: Cercocebus atys (sooty mangabey) (Eukaryotes > Animals > Mammals > Primates)
Derived from the reference map by orthology, which does not show that the pathway is active here.
Class: Metabolism > Energy metabolism

Reactions
Sulfate <=> Adenylyl sulfate. ATP + Sulfate <=> Diphosphate + Adenylyl sulfate (R00529, EC 2.7.7.4). Catalysed by 3'-phosphoadenosine 5'-phosphosulfate synthase: PAPSS1 (105571407), PAPSS2 (105587174).
Adenylyl sulfate => 3'-Phosphoadenylyl sulfate. ATP + Adenylyl sulfate <=> ADP + 3'-Phosphoadenylyl sulfate (R00509, EC 2.7.1.25). Catalysed by 3'-phosphoadenosine 5'-phosphosulfate synthase: PAPSS1, PAPSS2.
3'-Phosphoadenylyl sulfate => Adenylyl sulfate. 3'-Phosphoadenylyl sulfate + H2O <=> Adenylyl sulfate + Orthophosphate (R00508, EC 3.1.3.7). Catalysed by 3'(2'), 5'-bisphosphate nucleotidase: BPNT1 (105576996); Golgi-resident PAP phosphatase: BPNT2 (105600606).
Sulfite => Sulfate. Sulfite + Oxygen + H2O <=> Sulfate + Hydrogen peroxide (R00533, EC 1.8.3.1). Catalysed by sulfite oxidase: SUOX (105587317).
Hydrogen sulfide => S-Sulfanylglutathione. Hydrogen sulfide + Glutathione + Quinone <=> S-Sulfanylglutathione + Hydroquinone (R11929, EC 1.8.5.8). Catalysed by eukaryotic sulfide quinone oxidoreductase: SQOR (105588190).
S-Sulfanylglutathione => Sulfite. S-Sulfanylglutathione + Oxygen + H2O <=> Glutathione + Sulfite (R08678, EC 1.13.11.18). Catalysed by sulfur dioxygenase: ETHE1 (105572279).
Methanethiol => Hydrogen sulfide. Methanethiol + Oxygen + H2O <=> Hydrogen sulfide + Formaldehyde + Hydrogen peroxide (R01851, EC 1.8.3.4). Catalysed by methanethiol oxidase: SELENBP1 (105590229).
Thiosulfate => Sulfite. Thiosulfate + Cyanide ion <=> Sulfite + Thiocyanate (R01931, EC 2.8.1.1). Catalysed by thiosulfate/3-mercaptopyruvate sulfurtransferase: TST (105575812), MPST (105575813).
